One subsystem of EMBL GEMs Sphingobium herbicidovorans MH, a genome-scale metabolic model of Sphingobium herbicidovorans MH: 103 reactions and 41 genes.
The model file names no subsystems; reactions are grouped by the subsystem or pathway that their identifiers have in BiGG, VMH, KEGG or MetaCyc, so a group may be only a fragment of its pathway.

1. 3-oxoacyl-[acyl-carrier-protein] reductase (n-C4:0), EC 1.1.1.100
   Acetoacetyl-ACP + H+ + NADPH ⇌ (3R)-3-Hydroxyacyl-[acyl-carrier protein] + NADP+  (cytosol)
   Genes: WP_037461728.1 or WP_037463951.1 or WP_037465030.1 or WP_037466555.1 or WP_037469388.1 or WP_062793064.1

2. 3-hydroxyacyl-[acyl-carrier-protein] dehydratase (n-C4:0), EC 4.2.1.58
   (3R)-3-Hydroxyacyl-[acyl-carrier protein] → But-2-enoyl-[acyl-carrier protein] + H2O  (cytosol)
   Genes: WP_037461918.1

3. Enoyl-[acyl-carrier-protein] reductase (NADH) (n-C4:0), EC 2.3.1.-
   But-2-enoyl-[acyl-carrier protein] + H+ + NADH → Butyryl-ACP (n-C4:0ACP) + NAD+  (cytosol)
   Genes: WP_021245226.1 or WP_037462894.1 or WP_037469424.1

4. 3-oxoacyl-[acyl-carrier-protein] synthase (n-C6:0), EC 2.3.1.86
   Butyryl-ACP (n-C4:0ACP) + H+ + Malonyl-[acyl-carrier protein] → 3-Oxohexanoyl-[acyl-carrier protein] + Acyl carrier protein + CO2  (cytosol)
   Genes: WP_037465518.1 or WP_037466558.1

5. 3-oxoacyl-[acyl-carrier-protein] reductase (n-C6:0), EC 2.3.1.86
   3-Oxohexanoyl-[acyl-carrier protein] + H+ + NADPH ⇌ (R)-3-Hydroxyhexanoyl-[acyl-carrier protein] + NADP+  (cytosol)
   Genes: WP_037461728.1 or WP_037463951.1 or WP_037465030.1 or WP_037466555.1 or WP_037469388.1 or WP_062793064.1

6. 3-hydroxyacyl-[acyl-carrier-protein] dehydratase (n-C6:0), EC 4.2.1.59
   (R)-3-Hydroxyhexanoyl-[acyl-carrier protein] → H2O + Trans-Hex-2-enoyl-[acyl-carrier protein]  (cytosol)
   Genes: WP_037461918.1

7. Enoyl-[acyl-carrier-protein] reductase (NADH) (n-C6:0), EC 2.3.1.-
   H+ + NADH + Trans-Hex-2-enoyl-[acyl-carrier protein] → Hexanoyl-ACP (n-C6:0ACP) + NAD+  (cytosol)
   Genes: WP_021245226.1 or WP_037462894.1 or WP_037469424.1

8. 3-oxoacyl-[acyl-carrier-protein] synthase (n-C8:0), EC 2.3.1.86
   H+ + Hexanoyl-ACP (n-C6:0ACP) + Malonyl-[acyl-carrier protein] → 3-Oxooctanoyl-[acyl-carrier protein] + Acyl carrier protein + CO2  (cytosol)
   Genes: WP_037465518.1 or WP_037466558.1

9. 3-oxoacyl-[acyl-carrier-protein] reductase (n-C8:0), EC 2.3.1.86
   3-Oxooctanoyl-[acyl-carrier protein] + H+ + NADPH ⇌ (R)-3-Hydroxyoctanoyl-[acyl-carrier protein] + NADP+  (cytosol)
   Genes: WP_037461728.1 or WP_037463951.1 or WP_037465030.1 or WP_037466555.1 or WP_037469388.1 or WP_062793064.1

10. 3-hydroxyacyl-[acyl-carrier-protein] dehydratase (n-C8:0), EC 4.2.1.59
   (R)-3-Hydroxyoctanoyl-[acyl-carrier protein] → H2O + Trans-Oct-2-enoyl-[acyl-carrier protein]  (cytosol)
   Genes: WP_037461918.1

11. Enoyl-[acyl-carrier-protein] reductase (NADH) (n-C8:0), EC 2.3.1.-
   H+ + NADH + Trans-Oct-2-enoyl-[acyl-carrier protein] → NAD+ + Octanoyl-ACP (n-C8:0ACP)  (cytosol)
   Genes: WP_021245226.1 or WP_037462894.1 or WP_037469424.1

12. 3-oxoacyl-[acyl-carrier-protein] synthase (n-C10:0), EC 2.3.1.86
   H+ + Malonyl-[acyl-carrier protein] + Octanoyl-ACP (n-C8:0ACP) → 3-Oxodecanoyl-[acyl-carrier protein] + Acyl carrier protein + CO2  (cytosol)
   Genes: WP_037465518.1 or WP_037466558.1

13. 3-oxoacyl-[acyl-carrier-protein] reductase (n-C10:0), EC 2.3.1.86
   3-Oxodecanoyl-[acyl-carrier protein] + H+ + NADPH ⇌ (R)-3-Hydroxydecanoyl-[acyl-carrier protein] + NADP+  (cytosol)
   Genes: WP_037461728.1 or WP_037463951.1 or WP_037465030.1 or WP_037466555.1 or WP_037469388.1 or WP_062793064.1

14. 3-hydroxyacyl-[acyl-carrier-protein] dehydratase (n-C10:0), EC 4.2.1.59
   (R)-3-Hydroxydecanoyl-[acyl-carrier protein] → H2O + Trans-Dec-2-enoyl-[acyl-carrier protein]  (cytosol)
   Genes: WP_037461918.1

15. Enoyl-[acyl-carrier-protein] reductase (NADH) (n-C10:0), EC 2.3.1.-
   H+ + NADH + Trans-Dec-2-enoyl-[acyl-carrier protein] → Decanoyl-ACP (n-C10:0ACP) + NAD+  (cytosol)
   Genes: WP_021245226.1 or WP_037462894.1 or WP_037469424.1

16. 3-oxoacyl-[acyl-carrier-protein] synthase (n-C12:0), EC 2.3.1.86
   Decanoyl-ACP (n-C10:0ACP) + H+ + Malonyl-[acyl-carrier protein] → 3-Oxododecanoyl-[acyl-carrier protein] + Acyl carrier protein + CO2  (cytosol)
   Genes: WP_037465518.1 or WP_037466558.1

17. 3-oxoacyl-[acyl-carrier-protein] reductase (n-C12:0), EC 2.3.1.86
   3-Oxododecanoyl-[acyl-carrier protein] + H+ + NADPH ⇌ (R)-3-Hydroxydodecanoyl-[acyl-carrier protein] + NADP+  (cytosol)
   Genes: WP_037461728.1 or WP_037463951.1 or WP_037465030.1 or WP_037466555.1 or WP_037469388.1 or WP_062793064.1

18. 3-hydroxyacyl-[acyl-carrier-protein] dehydratase (n-C12:0), EC 4.2.1.59
   (R)-3-Hydroxydodecanoyl-[acyl-carrier protein] → H2O + Trans-Dodec-2-enoyl-[acyl-carrier protein]  (cytosol)
   Genes: WP_037461918.1

19. Enoyl-[acyl-carrier-protein] reductase (NADH) (n-C12:0), EC 2.3.1.-
   H+ + NADH + Trans-Dodec-2-enoyl-[acyl-carrier protein] → Dodecanoyl-ACP (n-C12:0ACP) + NAD+  (cytosol)
   Genes: WP_021245226.1 or WP_037462894.1 or WP_037469424.1

20. 3-oxoacyl-[acyl-carrier-protein] synthase (n-C14:0), EC 2.3.1.86
   Dodecanoyl-ACP (n-C12:0ACP) + H+ + Malonyl-[acyl-carrier protein] → 3-Oxotetradecanoyl-[acyl-carrier protein] + Acyl carrier protein + CO2  (cytosol)
   Genes: WP_037465518.1 or WP_037466558.1

21. 3-oxoacyl-[acyl-carrier-protein] reductase (n-C14:0), EC 2.3.1.86
   3-Oxotetradecanoyl-[acyl-carrier protein] + H+ + NADPH ⇌ (R)-3-Hydroxytetradecanoyl-[acyl-carrier protein] + NADP+  (cytosol)
   Genes: WP_037461728.1 or WP_037463951.1 or WP_037465030.1 or WP_037466555.1 or WP_037469388.1 or WP_062793064.1

22. 3-hydroxyacyl-[acyl-carrier-protein] dehydratase (n-C14:0), EC 4.2.1.59
   (R)-3-Hydroxytetradecanoyl-[acyl-carrier protein] → H2O + Trans-Tetradec-2-enoyl-[acyl-carrier protein]  (cytosol)
   Genes: WP_037461918.1

23. Enoyl-[acyl-carrier-protein] reductase (NADH) (n-C14:0), EC 2.3.1.-
   H+ + NADH + Trans-Tetradec-2-enoyl-[acyl-carrier protein] → Myristoyl-ACP (n-C14:0ACP) + NAD+  (cytosol)
   Genes: WP_021245226.1 or WP_037462894.1 or WP_037469424.1

24. 3-oxoacyl-[acyl-carrier-protein] synthase (n-C16:0), EC 2.3.1.86
   H+ + Malonyl-[acyl-carrier protein] + Myristoyl-ACP (n-C14:0ACP) → 3-Oxohexadecanoyl-[acyl-carrier protein] + Acyl carrier protein + CO2  (cytosol)
   Genes: WP_037465518.1 or WP_037466558.1

25. 3-oxoacyl-[acyl-carrier-protein] reductase (n-C16:0), EC 2.3.1.86
   3-Oxohexadecanoyl-[acyl-carrier protein] + H+ + NADPH ⇌ R-3-hydroxypalmitoyl-[acyl-carrier protein] + NADP+  (cytosol)
   Genes: WP_037461728.1 or WP_037463951.1 or WP_037465030.1 or WP_037466555.1 or WP_037469388.1 or WP_062793064.1

26. 3-hydroxyacyl-[acyl-carrier-protein] dehydratase (n-C16:0), EC 4.2.1.59
   R-3-hydroxypalmitoyl-[acyl-carrier protein] → H2O + Trans-Hexadec-2-enoyl-[acyl-carrier protein]  (cytosol)
   Genes: WP_037461918.1

27. Enoyl-[acyl-carrier-protein] reductase (NADH) (n-C16:0), EC 1.3.1.9
   H+ + NADH + Trans-Hexadec-2-enoyl-[acyl-carrier protein] → NAD+ + Palmitoyl-ACP (n-C16:0ACP)  (cytosol)
   Genes: WP_021245226.1 or WP_037462894.1 or WP_037469424.1

28. 3-oxoacyl-[acyl-carrier-protein] synthase (n-C18:0), EC 2.3.1.41
   H+ + Malonyl-[acyl-carrier protein] + Palmitoyl-ACP (n-C16:0ACP) → 3-Oxooctadecanoyl-[acyl-carrier protein] + Acyl carrier protein + CO2  (cytosol)
   Genes: WP_037465518.1 or WP_037466558.1

29. 3-oxoacyl-[acyl-carrier-protein] reductase (n-C18:0), EC 1.1.1.100
   3-Oxooctadecanoyl-[acyl-carrier protein] + H+ + NADPH ⇌ (R)-3-Hydroxyoctadecanoyl-[acyl-carrier protein] + NADP+  (cytosol)
   Genes: WP_037461728.1 or WP_037463951.1 or WP_037465030.1 or WP_037466555.1 or WP_037469388.1 or WP_062793064.1

30. 3-hydroxyacyl-[acyl-carrier-protein] dehydratase (n-C18:0), EC 4.2.1.61
   (R)-3-Hydroxyoctadecanoyl-[acyl-carrier protein] → H2O + Trans-octadec-2-enoyl-[acyl-carrier protein]  (cytosol)
   Genes: WP_037461918.1

31. Enoyl-[acyl-carrier-protein] reductase (NADH) (n-C18:0), EC 1.3.1.9
   H+ + NADH + Trans-octadec-2-enoyl-[acyl-carrier protein] → NAD+ + Octadecanoyl-ACP (n-C18:0ACP)  (cytosol)
   Genes: WP_021245226.1 or WP_037462894.1 or WP_037469424.1

32. Enoyl-[acyl-carrier-protein] reductase (NADPH) (n-C18:0), EC 1.3.1.10
   H+ + NADPH + Trans-octadec-2-enoyl-[acyl-carrier protein] → NADP+ + Octadecanoyl-ACP (n-C18:0ACP)  (cytosol)
   Genes: WP_021245226.1 or WP_037462894.1

33. Acyl-[acyl-carrier-protein] synthetase (n-C14:0), EC 6.2.1.20
   Acyl carrier protein + ATP + Tetradecanoate (n-C14:0) → AMP + Myristoyl-ACP (n-C14:0ACP) + Diphosphate  (cytosol)
   Genes: WP_037462155.1 or WP_051908538.1 or (WP_007689016.1 and WP_051908538.1)

34. Acyl-[acyl-carrier-protein] synthetase  (n-C14:1), EC 6.2.1.20
   Acyl carrier protein + ATP + Tetradecenoate (n-C14:1) → AMP + Diphosphate + Cis-tetradec-7-enoyl-[acyl-carrier protein] (n-C14:1)  (cytosol)
   Genes: WP_037462155.1 or WP_051908538.1 or (WP_007689016.1 and WP_051908538.1)

35. 3-oxoacyl-[acyl-carrier-protein] synthase (n-C16:1), EC 2.3.1.41
   H+ + Malonyl-[acyl-carrier protein] + Cis-tetradec-7-enoyl-[acyl-carrier protein] (n-C14:1) → 3-oxo-cis-palm-9-eoyl-[acyl-carrier protein] + Acyl carrier protein + CO2  (cytosol)
   Genes: WP_037465518.1 or WP_037466558.1

36. 3-oxoacyl-[acyl-carrier-protein] reductase (n-C16:1), EC 1.1.1.100
   3-oxo-cis-palm-9-eoyl-[acyl-carrier protein] + H+ + NADPH → (R)-3-hydroxy-cis-palm-9-eoyl-[acyl-carrier protein] + NADP+  (cytosol)
   Genes: WP_037461728.1 or WP_037463951.1 or WP_037465030.1 or WP_037466555.1 or WP_037469388.1 or WP_062793064.1

37. 3-hydroxyacyl-[acyl-carrier-protein] dehydratase (n-C16:1), EC 4.2.1.61
   (R)-3-hydroxy-cis-palm-9-eoyl-[acyl-carrier protein] → H2O + Trans-3-cis-9-palmitoleoyl-[acyl-carrier protein]  (cytosol)
   Genes: WP_037461918.1

38. Enoyl-[acyl-carrier-protein] reductase (NADH) (n-C16:1), EC 1.3.1.9
   H+ + NADH + Trans-3-cis-9-palmitoleoyl-[acyl-carrier protein] → Cis-hexadec-9-enoyl-[acyl-carrier protein] (n-C16:1) + NAD+  (cytosol)
   Genes: WP_021245226.1 or WP_037462894.1 or WP_037469424.1

39. 3-oxoacyl-[acyl-carrier-protein] synthase (n-C18:1), EC 2.3.1.179
   H+ + Cis-hexadec-9-enoyl-[acyl-carrier protein] (n-C16:1) + Malonyl-[acyl-carrier protein] → 3-oxo-cis-vacc-11-enoyl-[acyl-carrier protein] + Acyl carrier protein + CO2  (cytosol)
   Genes: WP_037465518.1 or WP_037466558.1

40. 3-oxoacyl-[acyl-carrier-protein] reductase (n-C18:1), EC 1.1.1.100
   3-oxo-cis-vacc-11-enoyl-[acyl-carrier protein] + H+ + NADPH → (R)-3-hydroxy-cis-vacc-11-enoyl-[acyl-carrier protein] + NADP+  (cytosol)
   Genes: WP_037461728.1 or WP_037463951.1 or WP_037465030.1 or WP_037466555.1 or WP_037469388.1 or WP_062793064.1

41. 3-hydroxyacyl-[acyl-carrier-protein] dehydratase (n-C18:1), EC 4.2.1.61
   (R)-3-hydroxy-cis-vacc-11-enoyl-[acyl-carrier protein] → H2O + Trans-3-cis-11-vacceoyl-[acyl-carrier protein]  (cytosol)
   Genes: WP_037461918.1

42. Enoyl-[acyl-carrier-protein] reductase (NADH) (n-C18:1), EC 1.3.1.9
   H+ + NADH + Trans-3-cis-11-vacceoyl-[acyl-carrier protein] → NAD+ + Cis-octadec-11-enoyl-[acyl-carrier protein] (n-C18:1)  (cytosol)
   Genes: WP_021245226.1 or WP_037462894.1 or WP_037469424.1

43. Enoyl-[acyl-carrier-protein] reductase (NADPH) (n-C18:1), EC 1.3.1.10
   H+ + NADPH + Trans-3-cis-11-vacceoyl-[acyl-carrier protein] → NADP+ + Cis-octadec-11-enoyl-[acyl-carrier protein] (n-C18:1)  (cytosol)
   Genes: WP_021245226.1 or WP_037462894.1

44. Acyl-[acyl-carrier-protein] synthetase  (n-C16:0), EC 6.2.1.20
   Acyl carrier protein + ATP + Hexadecanoate (n-C16:0) → AMP + Palmitoyl-ACP (n-C16:0ACP) + Diphosphate  (cytosol)
   Genes: WP_037462155.1 or WP_051908538.1 or (WP_007689016.1 and WP_051908538.1)

45. Acyl-[acyl-carrier-protein] synthetase  (n-C16:1)
   Acyl carrier protein + ATP + Hexadecenoate (n-C16:1) → AMP + Cis-hexadec-9-enoyl-[acyl-carrier protein] (n-C16:1) + Diphosphate  (cytosol)
   Genes: WP_037462155.1 or WP_051908538.1 or (WP_007689016.1 and WP_051908538.1)

46. Acyl-[acyl-carrier-protein] synthetase  (n-C18:1)
   Acyl carrier protein + ATP + Octadecenoate (n-C18:1) → AMP + Cis-octadec-11-enoyl-[acyl-carrier protein] (n-C18:1) + Diphosphate  (cytosol)
   Genes: WP_037462155.1 or WP_051908538.1 or (WP_007689016.1 and WP_051908538.1)

47. Acyl-[acyl-carrier-protein] synthetase  (n-C18:0), EC 6.2.1.20
   Acyl carrier protein + ATP + Octadecanoate (n-C18:0) → AMP + Octadecanoyl-ACP (n-C18:0ACP) + Diphosphate  (cytosol)
   Genes: WP_037462155.1 or (WP_007689016.1 and WP_051908538.1)

48. Acyl-[acyl-carrier-protein] synthetase  (n-C12:0), EC 6.2.1.
   Acyl carrier protein + ATP + Dodecanoate (n-C12:0) → AMP + Dodecanoyl-ACP (n-C12:0ACP) + Diphosphate  (cytosol)
   Genes: WP_037462155.1 or (WP_007689016.1 and WP_051908538.1)

49. Acyl-[acyl-carrier-protein] synthetase  (n-C8:0), EC 6.2.1.
   Acyl carrier protein + ATP + Octanoate (n-C8:0) → AMP + Octanoyl-ACP (n-C8:0ACP) + Diphosphate  (cytosol)
   Genes: WP_037462155.1 or (WP_007689016.1 and WP_051908538.1)

50. Enoyl-[acyl-carrier-protein] reductase (NADPH) (n-C16:1), EC 1.3.1.10
   H+ + NADPH + Trans-3-cis-9-palmitoleoyl-[acyl-carrier protein] → Cis-hexadec-9-enoyl-[acyl-carrier protein] (n-C16:1) + NADP+  (cytosol)
   Genes: WP_021245226.1 or WP_037462894.1

51. Enoyl-[acyl-carrier-protein] reductase (NADPH) (n-C16:0), EC 1.3.1.10
   H+ + NADPH + Trans-Hexadec-2-enoyl-[acyl-carrier protein] → NADP+ + Palmitoyl-ACP (n-C16:0ACP)  (cytosol)
   Genes: WP_021245226.1 or WP_037462894.1

52. Enoyl-[acyl-carrier-protein] reductase (NADPH) (n-C14:0), EC 2.3.1.86
   H+ + NADPH + Trans-Tetradec-2-enoyl-[acyl-carrier protein] → Myristoyl-ACP (n-C14:0ACP) + NADP+  (cytosol)
   Genes: WP_021245226.1 or WP_037462894.1

53. Enoyl-[acyl-carrier-protein] reductase (NADPH) (n-C12:0), EC 2.3.1.86
   H+ + NADPH + Trans-Dodec-2-enoyl-[acyl-carrier protein] → Dodecanoyl-ACP (n-C12:0ACP) + NADP+  (cytosol)
   Genes: WP_021245226.1 or WP_037462894.1

54. Enoyl-[acyl-carrier-protein] reductase (NADPH) (n-C10:0), EC 2.3.1.86
   H+ + NADPH + Trans-Dec-2-enoyl-[acyl-carrier protein] → Decanoyl-ACP (n-C10:0ACP) + NADP+  (cytosol)
   Genes: WP_021245226.1 or WP_037462894.1

55. Trans-2-decenoyl-ACP isomerase
   Trans-Dec-2-enoyl-[acyl-carrier protein] ⇌ Cis-dec-3-enoyl-[acyl-carrier protein] (n-C10:1)  (cytosol)
   Genes: WP_037461918.1

56. 3-oxoacyl-[acyl-carrier-protein] synthase (n-C12:1), EC 2.3.1.41
   Cis-dec-3-enoyl-[acyl-carrier protein] (n-C10:1) + H+ + Malonyl-[acyl-carrier protein] → 3-oxo-cis-dodec-5-enoyl-[acyl-carrier protein] + Acyl carrier protein + CO2  (cytosol)
   Genes: WP_037465518.1 or WP_037466558.1

57. 3-oxoacyl-[acyl-carrier-protein] reductase (n-C12:1), EC 1.1.1.100
   3-oxo-cis-dodec-5-enoyl-[acyl-carrier protein] + H+ + NADPH → (R)-3-hydroxy-cis-dodec-5-enoyl-[acyl-carrier protein] + NADP+  (cytosol)
   Genes: WP_037461728.1 or WP_037463951.1 or WP_037465030.1 or WP_037466555.1 or WP_037469388.1 or WP_062793064.1

58. 3-hydroxyacyl-[acyl-carrier-protein] dehydratase (n-C12:1), EC 4.2.1.61
   (R)-3-hydroxy-cis-dodec-5-enoyl-[acyl-carrier protein] → H2O + Trans-3-cis-5-dodecenoyl-[acyl-carrier protein]  (cytosol)
   Genes: WP_037461918.1

59. Enoyl-[acyl-carrier-protein] reductase (NADH) (n-C12:1), EC 1.3.1.9
   H+ + NADH + Trans-3-cis-5-dodecenoyl-[acyl-carrier protein] → Cis-dodec-5-enoyl-[acyl-carrier protein] (n-C12:1) + NAD+  (cytosol)
   Genes: WP_021245226.1 or WP_037462894.1 or WP_037469424.1

60. 3-oxoacyl-[acyl-carrier-protein] synthase (n-C14:1), EC 2.3.1.41
   Cis-dodec-5-enoyl-[acyl-carrier protein] (n-C12:1) + H+ + Malonyl-[acyl-carrier protein] → 3-oxo-cis-myristol-7-eoyl-[acyl-carrier protein] + Acyl carrier protein + CO2  (cytosol)
   Genes: WP_037465518.1 or WP_037466558.1

61. 3-oxoacyl-[acyl-carrier-protein] reductase (n-C14:1), EC 1.1.1.100
   3-oxo-cis-myristol-7-eoyl-[acyl-carrier protein] + H+ + NADPH → (R)-3-hydroxy-cis-myristol-7-eoyl-[acyl-carrier protein] + NADP+  (cytosol)
   Genes: WP_037461728.1 or WP_037463951.1 or WP_037465030.1 or WP_037466555.1 or WP_037469388.1 or WP_062793064.1

62. 3-hydroxyacyl-[acyl-carrier-protein] dehydratase (n-C14:1), EC 4.2.1.61
   (R)-3-hydroxy-cis-myristol-7-eoyl-[acyl-carrier protein] → H2O + Trans-3-cis-7-myristoleoyl-[acyl-carrier protein]  (cytosol)
   Genes: WP_037461918.1

63. Enoyl-[acyl-carrier-protein] reductase (NADH) (n-C14:1), EC 1.3.1.9
   H+ + NADH + Trans-3-cis-7-myristoleoyl-[acyl-carrier protein] → NAD+ + Cis-tetradec-7-enoyl-[acyl-carrier protein] (n-C14:1)  (cytosol)
   Genes: WP_021245226.1 or WP_037462894.1 or WP_037469424.1

64. Enoyl-[acyl-carrier-protein] reductase (NADPH) (n-C14:1), EC 1.3.1.10
   H+ + NADPH + Trans-3-cis-7-myristoleoyl-[acyl-carrier protein] → NADP+ + Cis-tetradec-7-enoyl-[acyl-carrier protein] (n-C14:1)  (cytosol)
   Genes: WP_021245226.1 or WP_037462894.1

65. Enoyl-[acyl-carrier-protein] reductase (NADPH) (n-C12:1), EC 1.3.1.10
   H+ + NADPH + Trans-3-cis-5-dodecenoyl-[acyl-carrier protein] → Cis-dodec-5-enoyl-[acyl-carrier protein] (n-C12:1) + NADP+  (cytosol)
   Genes: WP_021245226.1 or WP_037462894.1

66. Enoyl-[acyl-carrier-protein] reductase (NADPH) (n-C8:0), EC 2.3.1.86
   H+ + NADPH + Trans-Oct-2-enoyl-[acyl-carrier protein] → NADP+ + Octanoyl-ACP (n-C8:0ACP)  (cytosol)
   Genes: WP_021245226.1 or WP_037462894.1

67. Enoyl-[acyl-carrier-protein] reductase (NADPH) (n-C6:0), EC 2.3.1.86
   H+ + NADPH + Trans-Hex-2-enoyl-[acyl-carrier protein] → Hexanoyl-ACP (n-C6:0ACP) + NADP+  (cytosol)
   Genes: WP_021245226.1 or WP_037462894.1

68. Enoyl-[acyl-carrier-protein] reductase (NADPH) (n-C4:0), EC 2.3.1.86
   But-2-enoyl-[acyl-carrier protein] + H+ + NADPH → Butyryl-ACP (n-C4:0ACP) + NADP+  (cytosol)
   Genes: WP_021245226.1 or WP_037462894.1

69. D-alanine-D-alanine ligase (reversible), EC 6.3.2.4
   2 D-Alanine + ATP ⇌ ADP + D-Alanyl-D-alanine + H+ + Phosphate  (cytosol)
   Genes: WP_037462455.1

70. UDP-N-acetylmuramoyl-L-alanyl-D-glutamyl-meso-2,6-diaminopimeloyl-D-alanyl-D-alanine synthetase, EC 6.3.2.10
   D-Alanyl-D-alanine + ATP + UDP-N-acetylmuramoyl-L-alanyl-D-gamma-glutamyl-meso-2,6-diaminopimelate → ADP + H+ + Phosphate + UDP-N-acetylmuramoyl-L-alanyl-D-glutamyl-meso-2,6-diaminopimeloyl-D-alanyl-D-alanine  (cytosol)
   Genes: WP_037462468.1

71. Phospho-N-acetylmuramoyl-pentapeptide-transferase (meso-2,6-diaminopimelate), EC 2.7.8.13
   Undecaprenyl phosphate + UDP-N-acetylmuramoyl-L-alanyl-D-glutamyl-meso-2,6-diaminopimeloyl-D-alanyl-D-alanine → Undecaprenyl-diphospho-N-acetylmuramoyl-L-alanyl-D-glutamyl-meso-2,6-diaminopimeloyl-D-alanyl-D-alanine + UMP  (cytosol)
   Genes: WP_037462465.1

72. UDP-N-acetylglucosamine-N-acetylmuramyl-(pentapeptide)pyrophosphoryl-undecaprenol N-acetylglucosamine transferase, EC 2.4.1.227
   UDP-N-acetyl-D-glucosamine + Undecaprenyl-diphospho-N-acetylmuramoyl-L-alanyl-D-glutamyl-meso-2,6-diaminopimeloyl-D-alanyl-D-alanine → H+ + Undecaprenyl-diphospho-N-acetylmuramoyl-(N-acetylglucosamine)-L-ala-D-glu-meso-2,6-diaminopimeloyl-D-ala-D-ala + UDP  (cytosol)
   Genes: WP_037462459.1

73. Ethanolamine ammonia-lyase, EC 4.3.1.7
   Ethanolamine → Acetaldehyde + Ammonium  (cytosol)

74. Fatty-acid-CoA thioesterase (octanoate)
   H2O + Octanoyl-CoA (n-C8:0CoA) → CoA + H+ + Octanoate (n-C8:0)  (cytosol)

75. Fatty-acid-CoA ligase (dodecanoate transport via vectoral Co-A coupling)
   ATP [cytosol] + CoA [cytosol] + Dodecanoate (n-C12:0) [periplasm] + H+ [periplasm] → AMP [cytosol] + Dodecanoyl-CoA (n-C12:0CoA) [cytosol] + H+ [cytosol] + Diphosphate [cytosol]
   Genes: WP_037461731.1 or WP_037469410.1 or WP_051908109.1

76. Fatty-acid-CoA ligase (tetradecanoate transport via vectoral Co-A coupling)
   ATP [cytosol] + CoA [cytosol] + H+ [periplasm] + Tetradecanoate (n-C14:0) [periplasm] → AMP [cytosol] + H+ [cytosol] + Diphosphate [cytosol] + Tetradecanoyl-CoA (n-C14:0CoA) [cytosol]
   Genes: WP_037461731.1 or WP_037469410.1 or WP_051908109.1

77. Fatty-acid-CoA thioesterase (tetradecanoate), EC 3.1.2.2
   H2O + Tetradecanoyl-CoA (n-C14:0CoA) → CoA + H+ + Tetradecanoate (n-C14:0)  (cytosol)
   Genes: WP_037466623.1

78. Fatty-acid-CoA ligase (tetradecenoate transport via vectoral Co-A coupling)
   ATP [cytosol] + CoA [cytosol] + H+ [periplasm] + Tetradecenoate (n-C14:1) [periplasm] → AMP [cytosol] + H+ [cytosol] + Diphosphate [cytosol] + Tetradecenoyl-CoA (n-C14:1CoA) [cytosol]
   Genes: WP_037461731.1 or WP_037469410.1 or WP_051908109.1

79. Fatty-acid-CoA ligase (hexadecanoate transport via vectoral Co-A coupling)
   ATP [cytosol] + CoA [cytosol] + H+ [periplasm] + Hexadecanoate (n-C16:0) [periplasm] → AMP [cytosol] + H+ [cytosol] + Palmitoyl-CoA (n-C16:0CoA) [cytosol] + Diphosphate [cytosol]
   Genes: WP_037461731.1 or WP_037469410.1 or WP_051908109.1

80. Fatty-acid-CoA thioesterase (hexadecanoate), EC 3.1.2.22
   H2O + Palmitoyl-CoA (n-C16:0CoA) → CoA + H+ + Hexadecanoate (n-C16:0)  (cytosol)
   Genes: WP_037466623.1

81. Fatty-acid-CoA ligase (hexadecenoate transport via vectoral Co-A coupling)
   ATP [cytosol] + CoA [cytosol] + H+ [periplasm] + Hexadecenoate (n-C16:1) [periplasm] → AMP [cytosol] + H+ [cytosol] + Hexadecenoyl-CoA (n-C16:1CoA) [cytosol] + Diphosphate [cytosol]
   Genes: WP_037461731.1 or WP_037469410.1 or WP_051908109.1

82. Fatty-acid-CoA thioesterase (hexadecenoate)
   H2O + Hexadecenoyl-CoA (n-C16:1CoA) → CoA + H+ + Hexadecenoate (n-C16:1)  (cytosol)
   Genes: WP_037466623.1

83. Fatty-acid-CoA ligase (octadecanoate transport via vectoral Co-A coupling)
   ATP [cytosol] + CoA [cytosol] + H+ [periplasm] + Octadecanoate (n-C18:0) [periplasm] → AMP [cytosol] + H+ [cytosol] + Diphosphate [cytosol] + Stearoyl-CoA (n-C18:0CoA) [cytosol]
   Genes: WP_037461731.1 or WP_037469410.1 or WP_051908109.1

84. Fatty-acid-CoA ligase (octadecenoate transport via vectoral Co-A coupling)
   ATP [cytosol] + CoA [cytosol] + H+ [periplasm] + Octadecenoate (n-C18:1) [periplasm] → AMP [cytosol] + H+ [cytosol] + Octadecenoyl-CoA (n-C18:1CoA) [cytosol] + Diphosphate [cytosol]
   Genes: WP_037461731.1 or WP_037469410.1 or WP_051908109.1

85. Fatty-acid-CoA ligase (hexanoate transport via vectoral Co-A coupling)
   ATP [cytosol] + CoA [cytosol] + H+ [periplasm] + Hexanoate (n-C6:0) [periplasm] → AMP [cytosol] + H+ [cytosol] + Hexanoyl-CoA (n-C6:0CoA) [cytosol] + Diphosphate [cytosol]
   Genes: WP_037461731.1 or WP_037469410.1 or WP_051908109.1

86. Fatty-acid-CoA thioesterase (hexanoate)
   H2O + Hexanoyl-CoA (n-C6:0CoA) → CoA + H+ + Hexanoate (n-C6:0)  (cytosol)

87. Glucosamine-1-phosphate N-acetyltransferase, EC 2.3.1.157
   Acetyl-CoA + D-Glucosamine 1-phosphate → N-Acetyl-D-glucosamine 1-phosphate + CoA + H+  (cytosol)
   Genes: WP_037461831.1 or WP_037461867.1

88. UDP-N-acetylglucosamine diphosphorylase, EC 2.7.7.23
   N-Acetyl-D-glucosamine 1-phosphate + H+ + UTP → Diphosphate + UDP-N-acetyl-D-glucosamine  (cytosol)
   Genes: WP_037461831.1 or WP_037461867.1

89. UDP-N-acetylglucosamine 1-carboxyvinyltransferase, EC 2.5.1.7
   Phosphoenolpyruvate + UDP-N-acetyl-D-glucosamine → Phosphate + UDP-N-acetyl-3-O-(1-carboxyvinyl)-D-glucosamine  (cytosol)
   Genes: WP_037467744.1

90. UDP-N-acetylenolpyruvoylglucosamine reductase, EC 1.3.1.98
   H+ + NADPH + UDP-N-acetyl-3-O-(1-carboxyvinyl)-D-glucosamine → NADP+ + UDP-N-acetylmuramate  (cytosol)
   Genes: WP_037462457.1

91. UDP-N-acetylmuramoyl-L-alanine synthetase, EC 6.3.2.8
   L-Alanine + ATP + UDP-N-acetylmuramate → ADP + H+ + Phosphate + UDP-N-acetylmuramoyl-L-alanine  (cytosol)
   Genes: WP_037462458.1

92. UDP-N-acetylmuramoyl-L-alanyl-D-glutamate synthetase, EC 6.3.2.9
   ATP + D-Glutamate + UDP-N-acetylmuramoyl-L-alanine → ADP + H+ + Phosphate + UDP-N-acetylmuramoyl-L-alanyl-D-glutamate  (cytosol)
   Genes: WP_037462463.1

93. UDP-N-acetylmuramoyl-L-alanyl-D-glutamyl-meso-2,6-diaminopimelate synthetase, EC 6.3.2.13
   Meso-2,6-Diaminoheptanedioate + ATP + UDP-N-acetylmuramoyl-L-alanyl-D-glutamate → ADP + H+ + Phosphate + UDP-N-acetylmuramoyl-L-alanyl-D-gamma-glutamyl-meso-2,6-diaminopimelate  (cytosol)
   Genes: WP_037462470.1

94. UTP-glucose-1-phosphate uridylyltransferase (irreversible), EC 2.7.7.9
   D-Glucose 1-phosphate + H+ + UTP → Diphosphate + UDPglucose  (cytosol)
   Genes: WP_037468785.1

95. UDPglucose 6-dehydrogenase, EC 1.1.1.22
   H2O + 2 NAD+ + UDPglucose → 3 H+ + 2 NADH + UDP-D-glucuronate  (cytosol)
   Genes: WP_037466311.1 or WP_037466697.1

96. Glutamine-fructose-6-phosphate transaminase, EC 2.6.1.16
   D-Fructose 6-phosphate + L-Glutamine → D-Glucosamine 6-phosphate + L-Glutamate  (cytosol)
   Genes: WP_037461873.1

97. Phosphoglucosamine mutase, EC 5.4.2.10
   D-Glucosamine 1-phosphate ⇌ D-Glucosamine 6-phosphate  (cytosol)
   Genes: WP_037462534.1

98. Glutamate racemase, EC 5.1.1.3
   D-Glutamate ⇌ L-Glutamate  (cytosol)
   Genes: WP_037468622.1

99. Myo-inositol 1-phosphatase, EC 3.1.3.25
   H2O + 1D-myo-Inositol 1-phosphate → Myo-Inositol + Phosphate  (cytosol)
   Genes: WP_037463290.1 or WP_037468687.1 or WP_081570379.1

100. Undecaprenyl-diphosphatase
   H2O + Undecaprenyl diphosphate → H+ + Phosphate + Undecaprenyl phosphate  (cytosol)
   Genes: WP_037465296.1

101. Undecaprenyl-diphosphatase (periplasm)
   H2O + Undecaprenyl diphosphate → H+ + Phosphate + Undecaprenyl phosphate  (extracellular space)
   Genes: WP_037465296.1

102. GDP-mannose phyrophosphatase, EC 3.6.1.21
   GDP-D-mannose + H2O → GMP + 2 H+ + D-Mannose 1-phosphate  (cytosol)

103. Mannose-1-phosphate guanylyltransferase (GDP), EC 2.7.7.22
   GDP + H+ + D-Mannose 1-phosphate → GDP-D-mannose + Phosphate  (cytosol)
   Genes: WP_037464704.1

Subsystem: Cell Envelope Biosynthesis